Pathway: Porphyrin metabolism - Cucumis melo (muskmelon)
KEGG pathway cmo00860
Organism: Cucumis melo (muskmelon) (Eukaryotes > Plants > Eudicots > Cucumber family)
Derived from the reference map by orthology, which does not show that the pathway is active here.
Class: Metabolism > Metabolism of cofactors and vitamins

Heme biosynthesis, plants and bacteria, glutamate => heme (module M00121, complete in this genome)
1. L-Glutamate => L-Glutamyl-tRNA(Glu). tRNA(Glu) + L-Glutamate + ATP <=> L-Glutamyl-tRNA(Glu) + Diphosphate + AMP (R05578, EC 6.1.1.17). Catalysed by glutamyl-tRNA synthetase: 103492081, 103492559.
2. L-Glutamyl-tRNA(Glu) => (S)-4-Amino-5-oxopentanoate. L-Glutamyl-tRNA(Glu) + NADPH + H+ <=> (S)-4-Amino-5-oxopentanoate + tRNA(Glu) + NADP+ (R04109, EC 1.2.1.70). Catalysed by glutamyl-tRNA reductase: 103495355, 103488151.
3. (S)-4-Amino-5-oxopentanoate => 5-Aminolevulinate. 5-Aminolevulinate <=> (S)-4-Amino-5-oxopentanoate (R02272, EC 5.4.3.8). Catalysed by glutamate-1-semialdehyde 2,1-aminomutase: 103495361.
4. 5-Aminolevulinate => Porphobilinogen. 2 5-Aminolevulinate <=> Porphobilinogen + 2 H2O (R00036, EC 4.2.1.24). Catalysed by porphobilinogen synthase: 103485385.
5. Porphobilinogen => Hydroxymethylbilane. 4 Porphobilinogen + H2O <=> Hydroxymethylbilane + 4 Ammonia (R00084, EC 2.5.1.61). Catalysed by hydroxymethylbilane synthase: 103500345.
6. Hydroxymethylbilane => Uroporphyrinogen III. Hydroxymethylbilane <=> Uroporphyrinogen III + H2O (R03165, EC 4.2.1.75). Catalysed by uroporphyrinogen-III synthase: 103487917.
7. Uroporphyrinogen III => Coproporphyrinogen III. Uroporphyrinogen III <=> Coproporphyrinogen III + 4 CO2 (R03197, EC 4.1.1.37). Catalysed by uroporphyrinogen decarboxylase: 103492953, 103496724.
8. Coproporphyrinogen III => Protoporphyrinogen IX. Coproporphyrinogen III + Oxygen <=> Protoporphyrinogen IX + 2 CO2 + 2 H2O (R03220, EC 1.3.3.3). Catalysed by coproporphyrinogen III oxidase: 103493040.
9. Protoporphyrinogen IX => Protoporphyrin. Protoporphyrinogen IX + 3 Oxygen <=> Protoporphyrin + 3 Hydrogen peroxide (R03222, EC 1.3.3.4). Catalysed by protoporphyrinogen/coproporphyrinogen III oxidase: 103503703, 103485496.
10. Protoporphyrin => Heme. Protoporphyrin + Fe2+ <=> Heme + 2 H+ (R00310, EC 4.98.1.1). Catalysed by protoporphyrin/coproporphyrin ferrochelatase: 103487793, 103496275.

Heme biosynthesis, bacteria, glutamyl-tRNA => coproporphyrin III => heme (module M00926, partly present)
1. L-Glutamyl-tRNA(Glu) => (S)-4-Amino-5-oxopentanoate. Reaction R04109 (103495355, 103488151), as in step 2 of module M00121.
2. (S)-4-Amino-5-oxopentanoate => 5-Aminolevulinate. Reaction R02272 (103495361), as in step 3 of module M00121.
3. 5-Aminolevulinate => Porphobilinogen. Reaction R00036 (103485385), as in step 4 of module M00121.
4. Porphobilinogen => Hydroxymethylbilane. Reaction R00084 (103500345), as in step 5 of module M00121.
5. Hydroxymethylbilane => Uroporphyrinogen III. Reaction R03165 (103487917), as in step 6 of module M00121.
6. Uroporphyrinogen III => Coproporphyrinogen III. Reaction R03197 (103492953, 103496724), as in step 7 of module M00121.
7. Coproporphyrinogen III => Coproporphyrin III. Coproporphyrinogen III + 3 Oxygen <=> Coproporphyrin III + 3 Hydrogen peroxide (R04178, EC 1.3.3.15). Catalysed by protoporphyrinogen/coproporphyrinogen III oxidase: 103503703, 103485496.
8. Coproporphyrin III => Fe-coproporphyrin III. Fe-coproporphyrin III + 2 H+ <=> Coproporphyrin III + Fe2+ (R11329, EC 4.99.1.9). Catalysed by protoporphyrin/coproporphyrin ferrochelatase: 103487793, 103496275.
9. Fe-coproporphyrin III => Heme. Reaction R11522. No gene is listed for this step.

Siroheme biosynthesis, glutamyl-tRNA => siroheme (module M00846, partly present)
1. L-Glutamyl-tRNA(Glu) => (S)-4-Amino-5-oxopentanoate. Reaction R04109 (103495355, 103488151), as in step 2 of module M00121.
2. (S)-4-Amino-5-oxopentanoate => 5-Aminolevulinate. Reaction R02272 (103495361), as in step 3 of module M00121.
3. 5-Aminolevulinate => Porphobilinogen. Reaction R00036 (103485385), as in step 4 of module M00121.
4. Porphobilinogen => Hydroxymethylbilane. Reaction R00084 (103500345), as in step 5 of module M00121.
5. Hydroxymethylbilane => Uroporphyrinogen III. Reaction R03165 (103487917), as in step 6 of module M00121.
6. Uroporphyrinogen III => Precorrin 2. 2 S-Adenosyl-L-methionine + Uroporphyrinogen III <=> 2 S-Adenosyl-L-homocysteine + Precorrin 2 (R03194, EC 2.1.1.107). Catalysed by uroporphyrin-III C-methyltransferase: 103499894.
7. Precorrin 2 => Sirohydrochlorin. Reaction R03947. No gene is listed for this step.
8. Sirohydrochlorin => Siroheme. Siroheme + 2 H+ <=> Fe2+ + Sirohydrochlorin (R02864, EC 4.99.1.4). Catalysed by sirohydrochlorin ferrochelatase: 103498093.

Further reactions
  Uroporphyrinogen I => Coproporphyrinogen I. Uroporphyrinogen I <=> Coproporphyrinogen I + 4 CO2 (R04972, EC 4.1.1.37). Catalysed by uroporphyrinogen decarboxylase: 103492953, 103496724.
  Protoporphyrin => Magnesium protoporphyrin. ATP + Protoporphyrin + Magnesium cation + H2O <=> ADP + Orthophosphate + Magnesium protoporphyrin + 2 H+ (R03877, EC 6.6.1.1). Catalysed by magnesium chelatase subunit H: 103499529; magnesium chelatase subunit D: 103491485; magnesium chelatase subunit I: 103484469.
  Magnesium protoporphyrin => Magnesium protoporphyrin monomethyl ester. S-Adenosyl-L-methionine + Magnesium protoporphyrin <=> S-Adenosyl-L-homocysteine + Magnesium protoporphyrin monomethyl ester (R04237, EC 2.1.1.11). Catalysed by magnesium-protoporphyrin O-methyltransferase: 103502274.
  Magnesium protoporphyrin monomethyl ester => 13(1)-Hydroxy-magnesium-protoporphyrin IX 13-monomethyl ester. Magnesium protoporphyrin monomethyl ester + NADPH + H+ + Oxygen <=> 13(1)-Hydroxy-magnesium-protoporphyrin IX 13-monomethyl ester + NADP+ + H2O (R06265, EC 1.14.13.81). Catalysed by magnesium-protoporphyrin IX monomethyl ester (oxidative) cyclase: 103502893.
  13(1)-Hydroxy-magnesium-protoporphyrin IX 13-monomethyl ester => 13(1)-Oxo-magnesium-protoporphyrin IX 13-monomethyl ester. 13(1)-Hydroxy-magnesium-protoporphyrin IX 13-monomethyl ester + NADPH + H+ + Oxygen <=> 13(1)-Oxo-magnesium-protoporphyrin IX 13-monomethyl ester + NADP+ + 2 H2O (R06266, EC 1.14.13.81). Catalysed by magnesium-protoporphyrin IX monomethyl ester (oxidative) cyclase: 103502893.
  13(1)-Oxo-magnesium-protoporphyrin IX 13-monomethyl ester => Divinylprotochlorophyllide. 13(1)-Oxo-magnesium-protoporphyrin IX 13-monomethyl ester + NADPH + H+ + Oxygen <=> Divinylprotochlorophyllide + NADP+ + 2 H2O (R06267, EC 1.14.13.81). Catalysed by magnesium-protoporphyrin IX monomethyl ester (oxidative) cyclase: 103502893.
  Protochlorophyllide => Chlorophyllide. Chlorophyllide + NADP+ <=> Protochlorophyllide + NADPH + H+ (R03845, EC 1.3.1.33). Catalysed by protochlorophyllide reductase: 103490507, 103493499.
  Chlorophyllide => Chlorophyll a. Chlorophyllide + Phytyl diphosphate <=> Chlorophyll a + Diphosphate (R06284, EC 2.5.1.62). Catalysed by chlorophyll/bacteriochlorophyll a synthase: 103502144.
  Chlorophyll a => Chlorophyllide. Chlorophyll a + H2O <=> Chlorophyllide + Phytol (R05618, EC 3.1.1.14). Catalysed by chlorophyllase: 103503349, 103491233, 103491250.
  Chlorophyllide => 7(1)-Hydroxychlorophyllide a. Chlorophyllide + Oxygen + NADPH + H+ <=> 7(1)-Hydroxychlorophyllide a + H2O + NADP+ (R08203, EC 1.14.13.122). Catalysed by chlorophyllide a oxygenase: 103504061.
  7(1)-Hydroxychlorophyllide a => Chlorophyllide b. 7(1)-Hydroxychlorophyllide a + Oxygen + NADPH + H+ <=> Chlorophyllide b + 2 H2O + NADP+ (R08204, EC 1.14.13.122). Catalysed by chlorophyllide a oxygenase: 103504061.
  Chlorophyllide b => 7(1)-Hydroxychlorophyllide a. 7(1)-Hydroxychlorophyllide a + NAD+ <=> Chlorophyllide b + NADH + H+ (R08914, EC 1.1.1.294). Catalysed by chlorophyll(ide) b reductase: 103501561, 103496530.
  Chlorophyllide => Pheophorbide a. Chlorophyllide + 2 H+ <=> Pheophorbide a + Magnesium cation (R09033, EC 4.99.1.10). Catalysed by magnesium dechelatase: 103485669, 103482692.
  Pheophorbide a => Red chlorophyll catabolite. Pheophorbide a + 2 Reduced ferredoxin + 2 H+ + Oxygen <=> Red chlorophyll catabolite + 2 Oxidized ferredoxin (R08921, EC 1.14.15.17). Catalysed by pheophorbide a oxygenase: 103500813.
  Red chlorophyll catabolite => Primary fluorescent chlorophyll catabolite. Primary fluorescent chlorophyll catabolite + 2 Oxidized ferredoxin <=> Red chlorophyll catabolite + 2 Reduced ferredoxin + 2 H+ (R09032, EC 1.3.7.12). Catalysed by red chlorophyll catabolite reductase: 103497432, 103497431.
  Bacteriochlorophyllide b => Geranylgeranyl bacteriochlorophyllide b. Bacteriochlorophyllide b + Geranylgeranyl diphosphate <=> Geranylgeranyl bacteriochlorophyllide b + Diphosphate (R11517, EC 2.5.1.133). Catalysed by chlorophyll/bacteriochlorophyll a synthase: 103502144.
  Geranylgeranyl bacteriochlorophyllide b => Bacteriochlorophyll b. Geranylgeranyl bacteriochlorophyllide b + 3 NADPH + 3 H+ <=> Bacteriochlorophyll b + 3 NADP+ (R11518, EC 1.3.1.111). Catalysed by geranylgeranyl diphosphate/geranylgeranyl-bacteriochlorophyllide a reductase: GGPR (103493994), 103491620.
  Bacteriochlorophyllide a => Geranylgeranyl bacteriochlorophyllide a. Geranylgeranyl diphosphate + Bacteriochlorophyllide a <=> Geranylgeranyl bacteriochlorophyllide a + Diphosphate (R11514, EC 2.5.1.133). Catalysed by chlorophyll/bacteriochlorophyll a synthase: 103502144.
  Geranylgeranyl bacteriochlorophyllide a => Bacteriochlorophyll a. Bacteriochlorophyll a + 3 NADP+ <=> Geranylgeranyl bacteriochlorophyllide a + 3 NADPH + 3 H+ (R11226, EC 1.3.1.111). Catalysed by geranylgeranyl diphosphate/geranylgeranyl-bacteriochlorophyllide a reductase: GGPR, 103491620.
  Chlorophyllide b => 7(1)-Hydroxychlorophyllide a. 7(1)-Hydroxychlorophyllide a + NADP+ <=> Chlorophyllide b + NADPH + H+ (R08915, EC 1.1.1.294). Catalysed by chlorophyll(ide) b reductase: 103501561, 103496530.
  Chlorophyllide b => Chlorophyll b. Chlorophyllide b + Phytyl diphosphate <=> Chlorophyll b + Diphosphate (R09067, EC 2.5.1.62). Catalysed by chlorophyll/bacteriochlorophyll a synthase: 103502144.
  Chlorophyll b => Chlorophyllide b. Chlorophyll b + H2O <=> Chlorophyllide b + Phytol (R09068, EC 3.1.1.14). Catalysed by chlorophyllase: 103503349, 103491233, 103491250.
  Chlorophyll b => 7(1)-Hydroxychlorophyll a. 7(1)-Hydroxychlorophyll a + NAD+ <=> Chlorophyll b + NADH + H+ (R09069, EC 1.1.1.294). Catalysed by chlorophyll(ide) b reductase: 103501561, 103496530.
  7(1)-Hydroxychlorophyll a => Chlorophyll a. 7(1)-Hydroxychlorophyll a + 2 Reduced ferredoxin + 2 H+ <=> Chlorophyll a + 2 Oxidized ferredoxin + H2O (R09071, EC 1.17.7.2). Catalysed by 7-hydroxymethyl chlorophyll a reductase: 103483529.
  Chlorophyll a => Pheophytin a. Chlorophyll a + 2 H+ <=> Pheophytin a + Magnesium cation (R08584, EC 4.99.1.10). Catalysed by magnesium dechelatase: 103485669, 103482692.
  Chlorophyll b => 7(1)-Hydroxychlorophyll a. 7(1)-Hydroxychlorophyll a + NADP+ <=> Chlorophyll b + NADPH + H+ (R09070, EC 1.1.1.294). Catalysed by chlorophyll(ide) b reductase: 103501561, 103496530.
  Divinylprotochlorophyllide => Divinyl chlorophyllide a. Divinyl chlorophyllide a + NADP+ <=> Divinylprotochlorophyllide + NADPH + H+ (R06286, EC 1.3.1.33). Catalysed by protochlorophyllide reductase: 103490507, 103493499.
  Divinyl chlorophyllide a => Chlorophyllide. Divinyl chlorophyllide a + NADPH + H+ <=> Chlorophyllide + NADP+ (R06272, EC 1.3.1.75). Catalysed by divinyl chlorophyllide a 8-vinyl-reductase: 103483795.
  Divinylprotochlorophyllide => Protochlorophyllide. Divinylprotochlorophyllide + NADPH + H+ <=> Protochlorophyllide + NADP+ (R06896, EC 1.3.1.75). Catalysed by divinyl chlorophyllide a 8-vinyl-reductase: 103483795.
  Fe2+ => Fe3+. Oxygen + 4 Fe2+ + 4 H+ <=> 4 Fe3+ + 2 H2O (R00078, EC 1.16.3.1). Catalysed by ferritin heavy chain: 103495136; frataxin: 103490464.
  Biliverdin => (3Z)-Phytochromobilin. (3Z)-Phytochromobilin + 2 Oxidized ferredoxin <=> Biliverdin + 2 Reduced ferredoxin (R03678, EC 1.3.7.4). Catalysed by phytochromobilin:ferredoxin oxidoreductase: 103492001.
  Heme => Heme O. Heme + H2O + trans,trans-Farnesyl diphosphate <=> Heme O + Diphosphate (R07411, EC 2.5.1.141). Catalysed by heme o synthase: 103483413.
  Heme O => Heme A. Heme O + H2O + 2 Acceptor <=> Heme A + 2 Reduced acceptor (R07412, EC 1.17.99.9). Catalysed by heme a synthase: 103492944.
  Heme => Biliverdin + Fe2+. Heme + 6 Reduced ferredoxin + 3 Oxygen + 6 H+ <=> Biliverdin + Fe2+ + CO + 6 Oxidized ferredoxin + 3 H2O (R11579, EC 1.14.15.20). Catalysed by heme oxygenase (biliverdin-producing, ferredoxin): 103487455.

Modules complete in this genome
  Heme biosynthesis, plants and bacteria, glutamate => heme (M00121)
